One subsystem of Gut microbiome atlas model msp_1732, a genome-scale metabolic model of unclassified Prevotella (metagenomic species pangenome msp_1732): 5 reactions.
The model file names no subsystems; reactions are grouped by the subsystem or pathway that their identifiers have in BiGG, VMH, KEGG or MetaCyc, so a group may be only a fragment of its pathway.

- NAD + CoA + Acetaldehyde => NADH + Acetyl-CoA + H+ in the cytosol. acetaldehyde:NAD+ oxidoreductase (CoA-acetylating) (EC 1.2.1.10), no gene assigned.
- 2-Oxoglutarate + L-Phenylalanine <=> L-Glutamate + Phenylpyruvate in the cytosol. L-Phenylalanine:2-oxoglutarate aminotransferase (EC 2.6.1.1, 2.6.1.1, 2.6.1.9, 2.6.1.5, 2.6.1.57, 2.6.1.58, 2.6.1.9), no gene assigned.
- S-Adenosyl-L-methionine + Caffeoyl-CoA => S-Adenosyl-homocysteine + H+ + Feruloyl-CoA in the cytosol. S-Adenosyl-L-methionine:caffeoyl-CoA 3-O-methyltransferase (EC 2.1.1.104), no gene assigned.
- NADH + H+ + 3-Oxoadipyl-CoA => NAD + (3S)-3-Hydroxyadipyl-CoA in the cytosol. (S)-3-hydroxyacyl-CoA:NAD+ oxidoreductase (EC 1.1.1.35), no gene assigned.
- H2O + 5-Carboxy-2-pentenoyl-CoA => (3S)-3-Hydroxyadipyl-CoA in the cytosol. (3S)-3-hydroxyacyl-CoA hydro-lyase (EC 4.2.1.17), no gene assigned.

Subsystem: Phenylalanine metabolism